FMN biosynthesis in Chelatococcus caeni

Class: Cofactor biosynthesis. Proteins placed by automatic annotation (unreviewed entries).

Sub-pathway: FMN from riboflavin (ATP route)
Step 1 of 1: riboflavin kinase (EC 2.7.1.26); FAD synthase (EC 2.7.7.2). Genes: GGR16_000210 (A0A840BR69)
  riboflavin + ATP = FMN + ADP + H(+) [RHEA:14357]
  FMN + ATP + H(+) = FAD + diphosphate [RHEA:17237]
